One subsystem of Lactobacillus melliventris strain Hma8 (Tjmoutinho/Lactobacillus), a genome-scale metabolic model of Lactobacillus melliventris: 32 reactions and 23 genes.
The model file names no subsystems; reactions are grouped by the subsystem or pathway that their identifiers have in BiGG, VMH, KEGG or MetaCyc, so a group may be only a fragment of its pathway.

- H2O + ATP => ADP + Phosphate + H+ in the cytosol. ATP phosphohydrolase (protein-secreting) (EC 3.6.1.15, 3.6.1.3, 3.6.1.5), encoded by 1218507_._3_._peg_._426.
- H2O + Guanosine 3',5'-bis(diphosphate) => PPi + GDP in the cytosol. guanosine-3',5'-bis(diphosphate) 3'-diphosphohydrolase (EC 3.1.7.2), encoded by 1218507_._3_._peg_._1136.
- ATP + AMP + H+ <=> 2 ADP in the cytosol. ATP:AMP phosphotransferase (EC 2.7.4.3), encoded by 1218507_._3_._peg_._1580.
- ATP + Deoxyguanosine <=> ADP + H+ + dGMP in the cytosol. ATP:deoxyguanosine 5'-phosphotransferase (EC 2.7.1.113), encoded by ((1218507_._3_._peg_._2047 or 1218507_._3_._peg_._2048) and (1218507_._3_._peg_._2047 or 1218507_._3_._peg_._2048)) or (1218507_._3_._peg_._2047 or 1218507_._3_._peg_._2048).
- ATP + H+ + dGMP <=> ADP + dGDP in the cytosol. ATP:(d)GMP phosphotransferase (EC 2.7.4.12, 2.7.4.8), encoded by (1218507_._3_._peg_._1333 or 1218507_._3_._peg_._386) or (1218507_._3_._peg_._1333 or 1218507_._3_._peg_._386).
- H2O + Adenosine <=> D-Ribose + Adenine in the cytosol. Adenosine ribohydrolase (EC 3.2.2.1, 3.2.2.7, 3.2.2.8), encoded by 1218507_._3_._peg_._1731 or 1218507_._3_._peg_._1738.
- H2O + Xanthosine <=> D-Ribose + XAN in the cytosol. Xanthosine ribohydrolase (EC 3.2.2.1, 3.2.2.8), encoded by 1218507_._3_._peg_._1731 or 1218507_._3_._peg_._1738.
- H2O + Inosine <=> D-Ribose + HYXN in the cytosol. Inosine ribohydrolase (EC 3.2.2.1, 3.2.2.2, 3.2.2.8), encoded by 1218507_._3_._peg_._1731 or 1218507_._3_._peg_._1738.
- H2O + Guanosine <=> D-Ribose + Guanine in the cytosol. Guanosine ribohydrolase (EC 3.2.2.1, 3.2.2.8), encoded by 1218507_._3_._peg_._1731 or 1218507_._3_._peg_._1738.
- PRPP + Guanine => PPi + H+ + GMP in the cytosol. GMP:diphosphate 5-phospho-alpha-D-ribosyltransferase (EC 2.4.2.22, 2.4.2.7, 2.4.2.8), encoded by 1218507_._3_._peg_._683.
- NADPH + 2 H+ + GMP => NADP + NH3 + IMP in the cytosol. inosine-5'-phosphate:NADP+ oxidoreductase (aminating) (EC 1.6.6.8, 1.7.1.7), encoded by 1218507_._3_._peg_._1972.
- GTP + L-Aspartate + IMP => Phosphate + GDP + 2 H+ + Adenylosuccinate in the cytosol. IMP:L-aspartate ligase (GDP-forming) (EC 6.3.4.4), encoded by 1218507_._3_._peg_._1971.
- Adenylosuccinate <=> AMP + Fumarate in the cytosol. N6-(1,2-dicarboxyethyl)AMP AMP-lyase (fumarate-forming) (EC 4.3.2.2), encoded by 1218507_._3_._peg_._1970 or 1218507_._3_._peg_._1970.
- SAICAR <=> H+ + Fumarate + AICAR in the cytosol. 1-(5'-Phosphoribosyl)-5-amino-4-(N-succinocarboxamide)-imidazole AMP-lyase (EC 4.3.2.2), encoded by 1218507_._3_._peg_._1970 or 1218507_._3_._peg_._1970.
- H2O + NAD + IMP <=> NADH + H+ + XMP in the cytosol. IMP:NAD+ oxidoreductase (EC 1.1.1.205), encoded by 1218507_._3_._peg_._862.
- ATP + H+ + GMP <=> ADP + GDP in the cytosol. ATP:GMP phosphotransferase (EC 2.7.4.8), encoded by (1218507_._3_._peg_._1333 or 1218507_._3_._peg_._386) or (1218507_._3_._peg_._1333 or 1218507_._3_._peg_._386).
- H2O + H+ + Guanine => NH3 + XAN in the cytosol. Guanine aminohydrolase (EC 3.5.4.3), encoded by 1218507_._3_._peg_._1794.
- PRPP + XAN => PPi + H+ + XMP in the cytosol. XMP:pyrophosphate phosphoribosyltransferase (EC 2.4.2.22, 2.4.2.8), encoded by 1218507_._3_._peg_._683 or 1218507_._3_._peg_._1658.
- PRPP + HYXN => PPi + H+ + IMP in the cytosol. IMP:diphosphate phospho-D-ribosyltransferase (EC 2.4.2.8), encoded by 1218507_._3_._peg_._683.
- PRPP + Adenine => PPi + AMP + H+ in the cytosol. AMP:diphosphate phospho-D-ribosyltransferase (EC 2.4.2.7, 2.4.2.8), encoded by 1218507_._3_._peg_._1245.
- H2O + ADPribose => AMP + 2 H+ + ribose-5-phosphate in the cytosol. ADPribose ribophosphohydrolase (EC 3.6.1.-, 3.6.1.13, 3.6.1.21), encoded by 1218507_._3_._peg_._979.
- ATP + Deoxyadenosine <=> ADP + H+ + dAMP in the cytosol. ATP:deoxyadenosine 5'-phosphotransferase (EC 2.7.1.76), encoded by (1218507_._3_._peg_._2047 or 1218507_._3_._peg_._2048) and (1218507_._3_._peg_._2047 or 1218507_._3_._peg_._2048).
- ATP + H+ + dAMP <=> ADP + dADP in the cytosol. ATP:dAMP phosphotransferase (EC 2.7.4.11, 2.7.4.3), encoded by 1218507_._3_._peg_._1580.
- ATP + GTP <=> AMP + 2 H+ + Guanosine 5'-triphosphate,3'-diphosphate in the cytosol. ATP:GTP 3'-diphosphotransferase (EC 2.7.6.5), encoded by 1218507_._3_._peg_._1136 or 1218507_._3_._peg_._787.
- ATP => PPi + H+ + cAMP in the cytosol. ATP diphosphate-lyase (cyclizing; 3',5'-cyclic-AMP-forming) (EC 4.6.1.1), encoded by 1218507_._3_._peg_._786 or 1218507_._3_._peg_._786.
- H2O + 2',3'-Cyclic AMP => H+ + 3'-AMP in the cytosol. 2',3'-Cyclic AMP 3'-nucleotidohydrolase (EC 3.1.4.16), encoded by 1218507_._3_._peg_._1021.
- H2O + 2',3'-Cyclic GMP => H+ + Gp in the cytosol. 2',3'-Cyclic GMP 3'-nucleotidohydrolase (EC 3.1.4.16), encoded by 1218507_._3_._peg_._1021.
- ATP + Adenosine <=> ADP + AMP + H+ in the cytosol. ATP:adenosine 5'-phosphotransferase (EC 2.7.1.20, 2.7.1.74), encoded by 1218507_._3_._peg_._1404.
- H2O + 5-Hydroxyisourate => H+ + 5-Hydroxy-2-oxo-4-ureido-2,5-dihydro-1H-imidazole-5-carboxylate in the cytosol. 5-Hydroxyisourate amidohydrolase (EC 3.5.2.17), encoded by 1218507_._3_._peg_._1360.
- 5-Hydroxy-2-oxo-4-ureido-2,5-dihydro-1H-imidazole-5-carboxylate => CO2 + (R)-Allantoin in the cytosol. rxn04457, no gene assigned.
- H2O + H+ + Deoxyadenosine => NH3 + Deoxyinosine in the cytosol. Deoxyadenosine aminohydrolase (EC 3.5.4.4), encoded by 1218507_._3_._peg_._1794.
- H2O + H+ + Adenosine => NH3 + Inosine in the cytosol. Adenosine aminohydrolase (EC 3.5.4.4), encoded by 1218507_._3_._peg_._1794.

Subsystem: Purine metabolism